Organism: Methanocaldococcus fervens AG86. Proteins placed by automatic annotation (unreviewed entries).

Sub-pathway: L-ornithine and N-acetyl-L-glutamate from L-glutamate and N(2)-acetyl-L-ornithine (cyclic)
Step 1 of 1: glutamate N-acetyltransferase (EC 2.3.1.35). Genes: argJ (Mefer_0362, C7P6L5)
  N(2)-acetyl-L-ornithine + L-glutamate = N-acetyl-L-glutamate + L-ornithine [RHEA:15349]

Sub-pathway: N(2)-acetyl-L-ornithine from L-glutamate
Step 2 of 4: acetylglutamate kinase (EC 2.7.2.8). Genes: argB (Mefer_0413, C7P6Q7)
  N-acetyl-L-glutamate + ATP = N-acetyl-L-glutamyl 5-phosphate + ADP [RHEA:14629]
Step 3 of 4: N-acetyl-gamma-glutamyl-phosphate reductase (EC 1.2.1.38). Genes: argC (Mefer_0772, C7P7Q8)
  N-acetyl-L-glutamate 5-semialdehyde + phosphate + NADP(+) = N-acetyl-L-glutamyl 5-phosphate + NADPH + H(+) [RHEA:21588]
Step 4 of 4: acetylornithine transaminase (EC 2.6.1.11). Genes: argD (Mefer_1071, C7P8K0)
  N(2)-acetyl-L-ornithine + 2-oxoglutarate = N-acetyl-L-glutamate 5-semialdehyde + L-glutamate [RHEA:18049]

Sub-pathway: carbamoyl phosphate from bicarbonate
Step 1 of 1: carbamoyl-phosphate synthase (ammonia) (EC 6.3.4.16). Genes: Mefer_0005 (C7P5L5), Mefer_0006 (C7P5L6)
  hydrogencarbonate + NH4(+) + 2 ATP = carbamoyl phosphate + 2 ADP + phosphate + 2 H(+) [RHEA:18029]
Step 1 of 1: carbamoyl-phosphate synthase (glutamine-hydrolyzing) (EC 6.3.5.5). Genes: carA (Mefer_0635, C7P7C2)
  hydrogencarbonate + L-glutamine + 2 ATP + H2O = carbamoyl phosphate + L-glutamate + 2 ADP + phosphate + 2 H(+) [RHEA:18633]
  L-glutamine + H2O = L-glutamate + NH4(+) [RHEA:15889]

Sub-pathway: L-arginine from L-ornithine and carbamoyl phosphate
Step 2 of 3: argininosuccinate synthase (EC 6.3.4.5). Genes: argG (Mefer_1293, C7P970)
  L-citrulline + L-aspartate + ATP = 2-(N(omega)-L-arginino)succinate + AMP + diphosphate + H(+) [RHEA:10932]
Step 3 of 3: argininosuccinate lyase (EC 4.3.2.1). Genes: argH (Mefer_1000, C7P8D6)
  2-(N(omega)-L-arginino)succinate = fumarate + L-arginine [RHEA:24020]

Pathway: L-arginine biosynthesis (amino-acid biosynthesis) in Methanocaldococcus fervens AG86.
